Cytoskeleton organisation > microtubular network > microtubule Tubulin heterodimer formation > gamma-Tubulin Ring Complex (gamma-TuRC) > component GCP6
Lolium perenne, MapMan bin assignment (PLAZA 5.0)

Identifier: 20.1.2.1.6
Parent bin: Cytoskeleton organisation > microtubular network > microtubule Tubulin heterodimer formation > gamma-Tubulin Ring Complex (gamma-TuRC)

Genes assigned to this bin (1):
- V3.Lp_chr2_0G19392
